A KEGG organism pathway
Organism: Chimaeribacter arupi (Prokaryotes > Bacteria > Enterobacteria > Chimaeribacter)
Genes are placed on KEGG's reference pathway by orthology. The organism may not use every step.

[Reaction sequence 1]
(1) Pyruvate => (S)-2-Acetolactate. (S)-2-Acetolactate + CO2 <=> 2 Pyruvate (R00226, EC 2.2.1.6). Catalysed by acetolactate synthase I/II/III large subunit: ilvI (P0E69_16685), ilvG (P0E69_19130); acetolactate synthase I/III small subunit: ilvN (P0E69_16680); acetolactate synthase II small subunit: ilvM (P0E69_19125).
(2) (S)-2-Acetolactate <=> 3-Hydroxy-3-methyl-2-oxobutanoic acid (R05071, EC 1.1.1.86). Catalysed by ketol-acid reductoisomerase: ilvC (P0E69_19100).
(3) 3-Hydroxy-3-methyl-2-oxobutanoic acid <=> (R)-2,3-Dihydroxy-3-methylbutanoate. (R)-2,3-Dihydroxy-3-methylbutanoate + NADP+ <=> 3-Hydroxy-3-methyl-2-oxobutanoic acid + NADPH + H+ (R04440, EC 1.1.1.86). Catalysed by ketol-acid reductoisomerase: ilvC.
- Alternative to steps 2-3: (S)-2-Acetolactate => (R)-2,3-Dihydroxy-3-methylbutanoate. (R)-2,3-Dihydroxy-3-methylbutanoate + NADP+ <=> (S)-2-Acetolactate + NADPH + H+ (R04439, EC 1.1.1.86). Catalysed by ketol-acid reductoisomerase: ilvC.
(4) (R)-2,3-Dihydroxy-3-methylbutanoate => 3-Methyl-2-oxobutanoic acid. (R)-2,3-Dihydroxy-3-methylbutanoate <=> 3-Methyl-2-oxobutanoic acid + H2O (R04441, EC 4.2.1.9). Catalysed by dihydroxy-acid dehydratase: ilvD (P0E69_19115).
(5) 3-Methyl-2-oxobutanoic acid => L-Valine. L-Valine + 2-Oxoglutarate <=> 3-Methyl-2-oxobutanoic acid + L-Glutamate (R01214, EC 2.6.1.42). Catalysed by branched-chain amino acid aminotransferase: P0E69_19120.
(6) New starting compound: 2-Oxobutanoate => (S)-2-Aceto-2-hydroxybutanoate. Pyruvate + 2-Oxobutanoate <=> (S)-2-Aceto-2-hydroxybutanoate + CO2 (R08648, EC 2.2.1.6). Catalysed by acetolactate synthase I/II/III large subunit: ilvI, ilvG; acetolactate synthase I/III small subunit: ilvN; acetolactate synthase II small subunit: ilvM.
(7) (S)-2-Aceto-2-hydroxybutanoate <=> (R)-3-Hydroxy-3-methyl-2-oxopentanoate (R05069, EC 1.1.1.86). Catalysed by ketol-acid reductoisomerase: ilvC.
(8) (R)-3-Hydroxy-3-methyl-2-oxopentanoate <=> (R)-2,3-Dihydroxy-3-methylpentanoate. (R)-2,3-Dihydroxy-3-methylpentanoate + NADP+ <=> (R)-3-Hydroxy-3-methyl-2-oxopentanoate + NADPH + H+ (R05068, EC 1.1.1.86). Catalysed by ketol-acid reductoisomerase: ilvC.
(9) (R)-2,3-Dihydroxy-3-methylpentanoate => (S)-3-Methyl-2-oxopentanoic acid. (R)-2,3-Dihydroxy-3-methylpentanoate <=> (S)-3-Methyl-2-oxopentanoic acid + H2O (R05070, EC 4.2.1.9). Catalysed by dihydroxy-acid dehydratase: ilvD.
(10) (S)-3-Methyl-2-oxopentanoic acid => L-Isoleucine. L-Isoleucine + 2-Oxoglutarate <=> (S)-3-Methyl-2-oxopentanoic acid + L-Glutamate (R02199, EC 2.6.1.42). Catalysed by branched-chain amino acid aminotransferase: P0E69_19120.

[Reaction sequence 2]
(1) 3-Methyl-2-oxobutanoic acid + Acetyl-CoA => alpha-Isopropylmalate. alpha-Isopropylmalate + CoA <=> Acetyl-CoA + 3-Methyl-2-oxobutanoic acid + H2O (R01213, EC 2.3.3.13). Catalysed by 2-isopropylmalate synthase: leuA (P0E69_16695), leuA (P0E69_21735).
(2) alpha-Isopropylmalate <=> (2R,3S)-3-Isopropylmalate. alpha-Isopropylmalate <=> 2-Isopropylmaleate + H2O (R03968, EC 4.2.1.33). Catalysed by 3-isopropylmalate/(R)-2-methylmalate dehydratase large subunit: leuC (P0E69_16705); 3-isopropylmalate/(R)-2-methylmalate dehydratase small subunit: leuD (P0E69_16710). Then: (2R,3S)-3-Isopropylmalate <=> 2-Isopropylmaleate + H2O (R04001, EC 4.2.1.33). Catalysed by 3-isopropylmalate/(R)-2-methylmalate dehydratase large subunit: leuC; 3-isopropylmalate/(R)-2-methylmalate dehydratase small subunit: leuD.
(3) (2R,3S)-3-Isopropylmalate => 4-Methyl-2-oxopentanoate. (2R,3S)-3-Isopropylmalate + NAD+ <=> (2S)-2-Isopropyl-3-oxosuccinate + NADH + H+ (R04426, EC 1.1.1.85). Catalysed by 3-isopropylmalate dehydrogenase: leuB (P0E69_16700). Then: 4-Methyl-2-oxopentanoate + CO2 <=> (2S)-2-Isopropyl-3-oxosuccinate (R01652). Non-enzymatic.

[Reaction sequence 3 (genes listed for only part of it)]
(1) Pyruvate => (R)-2-Methylmalate. Reaction R07399. No gene is listed for this step.
(2) (R)-2-Methylmalate => 2-Methylmaleate. (R)-2-Methylmalate <=> 2-Methylmaleate + H2O (R03896, EC 4.2.1.35). Catalysed by 3-isopropylmalate/(R)-2-methylmalate dehydratase large subunit: leuC; 3-isopropylmalate/(R)-2-methylmalate dehydratase small subunit: leuD.
(3) 2-Methylmaleate => D-erythro-3-Methylmalate. 2-Methylmaleate + H2O <=> D-erythro-3-Methylmalate (R03898, EC 4.2.1.35). Catalysed by 3-isopropylmalate/(R)-2-methylmalate dehydratase large subunit: leuC; 3-isopropylmalate/(R)-2-methylmalate dehydratase small subunit: leuD.
(4) D-erythro-3-Methylmalate => 2-Oxobutanoate. 2-Oxobutanoate + CO2 + NADH + H+ <=> D-erythro-3-Methylmalate + NAD+ (R00994, EC 1.1.1.85). Catalysed by 3-isopropylmalate dehydrogenase: leuB.

[Further reactions]
- L-Threonine => 2-Oxobutanoate. L-Threonine <=> 2-Oxobutanoate + Ammonia (R00996, EC 4.3.1.19). Catalysed by threonine dehydratase: ilvA (P0E69_19110).
- 3-Methyl-2-oxobutanoic acid <=> L-Valine. L-Valine + Pyruvate <=> 3-Methyl-2-oxobutanoic acid + L-Alanine (R01215, EC 2.6.1.66). Catalysed by valine--pyruvate aminotransferase: P0E69_00055; alanine-synthesizing transaminase: P0E69_06005.
- L-Leucine <=> 4-Methyl-2-oxopentanoate. L-Leucine + 2-Oxoglutarate <=> 4-Methyl-2-oxopentanoate + L-Glutamate (R01090, EC 2.6.1.42). Catalysed by branched-chain amino acid aminotransferase: P0E69_19120.

Name of this pathway: Valine, leucine and isoleucine biosynthesis - Chimaeribacter arupi
KEGG pathway caru00290
Class: Metabolism > Amino acid metabolism

[Modules complete in this genome]
- Valine/isoleucine biosynthesis, pyruvate => valine / 2-oxobutanoate => isoleucine (M00019)
- Isoleucine biosynthesis, threonine => 2-oxobutanoate => isoleucine (M00570)
- Leucine biosynthesis, 2-oxoisovalerate => 2-oxoisocaproate (M00432)
